Organism: Hypholoma sublateritium FD-334 SS-4. Proteins placed by automatic annotation (unreviewed entries).

Member: glutamate synthase (NADH) (EC 1.4.1.14). Genes: HYPSUDRAFT_69800 (A0A0D2NP51)
  2 L-glutamate + NAD(+) = L-glutamine + 2-oxoglutarate + NADH + H(+) [RHEA:13753]

Pathway: nitrogen metabolism (energy metabolism) in Hypholoma sublateritium FD-334 SS-4.
